Organism: Aegilops tauschii
Source: MapMan bin assignment (PLAZA 5.0)

Kinase component (1):
AET7Gv21309600

Kinase co-activator component (1):
AET6Gv20217500

MapMan bin: DNA damage response > DNA damage sensing and signalling > DNA damage checkpoint activation > ATR-ATRIP DNA damage sensor complex
Identifier: 14.1.3.1
Parent bin: DNA damage response > DNA damage sensing and signalling > DNA damage checkpoint activation
Child terms with annotated genes: DNA damage response > DNA damage sensing and signalling > DNA damage checkpoint activation > ATR-ATRIP DNA damage sensor complex > kinase component ATR (1); DNA damage response > DNA damage sensing and signalling > DNA damage checkpoint activation > ATR-ATRIP DNA damage sensor complex > kinase co-activator component ATRIP (1)
